Organism: Miscanthus sinensis
Source: MapMan bin assignment (PLAZA 5.0)

Genes assigned to this bin (2):
- Misin12G142000
- Misin11G135800

MapMan bin: Cell cycle organisation > organellar DNA replication > genome stability maintenance > regulatory factor (MSH1)
Identifier: 13.5.8.5
Parent bin: Cell cycle organisation > organellar DNA replication > genome stability maintenance
